Organism: Mycetocola tolaasinivorans. Proteins placed by automatic annotation (unreviewed entries).

Other members. Genes: D9V32_14355 (A0A3L7A370)

Pathway: protein glycosylation (protein modification) in Mycetocola tolaasinivorans.
